Organism: Carica papaya
Source: MapMan bin assignment (PLAZA 5.0)

Genes assigned to this bin (3):
- Cpa.g.sc26.187
- Cpa.g.sc6.340
- Cpa.g.sc75.61

MapMan bin: Redox homeostasis > enzymatic reactive oxygen scavenging > catalase
Identifier: 10.2.2
Parent bin: Redox homeostasis > enzymatic reactive oxygen scavenging
